EMBL GEMs Tetragenococcus halophilus NBRC 12172: Pyrimidine metabolism
Organism: Tetragenococcus halophilus NBRC 12172
4 reactions and 3 genes.
The model file names no subsystems; reactions are grouped by the subsystem or pathway that their identifiers have in BiGG, VMH, KEGG or MetaCyc, so a group may be only a fragment of its pathway.

1. DCMP deaminase, EC 3.5.4.12
   DCMP + H+ + H2O ⇌ DUMP + Ammonium  (cytosol)
   Genes: AC806_RS05425

2. Pyrimidine-nucleoside phosphorylase (cytosine), EC 2.4.2.2
   Cytosine + Alpha-D-Ribose 1-phosphate → Cytidine + Phosphate  (cytosol)
   Genes: AC806_RS10450

3. ITP:cytidine 5'-phosphotransferase, EC 2.7.1.48
   Cytidine + ITP → CMP + H+ + IDP  (cytosol)
   Genes: WP_041591738.1

4. Uridine kinase (ITP:Uridine), EC 2.7.1.48
   ITP + Uridine → H+ + IDP + UMP  (cytosol)
   Genes: WP_041591738.1